Protoporphyrin-IX biosynthesis in Rodentibacter genomosp. 1

Class: Porphyrin-containing compound metabolism. Proteins placed by automatic annotation (unreviewed entries).

Sub-pathway: 5-aminolevulinate from L-glutamyl-tRNA(Glu)
Step 1 of 2: glutamyl-tRNA reductase (EC 1.2.1.70). Genes: hemA (BKK54_00165, A0A1V3J9E1)
  (S)-4-amino-5-oxopentanoate + tRNA(Glu) + NADP(+) = L-glutamyl-tRNA(Glu) + NADPH + H(+) [RHEA:12344]
Step 2 of 2: glutamate-1-semialdehyde 2,1-aminomutase (EC 5.4.3.8). Genes: hemL (BKK54_06270, A0A1V3J633)
  (S)-4-amino-5-oxopentanoate = 5-aminolevulinate [RHEA:14265]

Sub-pathway: coproporphyrinogen-III from 5-aminolevulinate
Step 1 of 4: porphobilinogen synthase (EC 4.2.1.24). Genes: BKK54_06945 (A0A1V3J445)
  2 5-aminolevulinate = porphobilinogen + 2 H2O + H(+) [RHEA:24064]
Step 2 of 4: hydroxymethylbilane synthase (EC 2.5.1.61). Genes: hemC (BKK54_10020, A0A1V3J1T3)
  4 porphobilinogen + H2O = hydroxymethylbilane + 4 NH4(+) [RHEA:13185]
Step 3 of 4: uroporphyrinogen-III synthase (EC 4.2.1.75). Genes: BKK54_10025 (A0A1V3J1X7)
  hydroxymethylbilane = uroporphyrinogen III + H2O [RHEA:18965]
Step 4 of 4: uroporphyrinogen decarboxylase (EC 4.1.1.37). Genes: hemE (BKK54_07405, A0A1V3J578)
  uroporphyrinogen III + 4 H(+) = coproporphyrinogen III + 4 CO2 [RHEA:19865]

Sub-pathway: protoporphyrinogen-IX from coproporphyrinogen-III (AdoMet route)
Step 1 of 1: coproporphyrinogen dehydrogenase (EC 1.3.98.3). Genes: BKK54_03990 (A0A1V3J7Y0)
  coproporphyrinogen III + 2 S-adenosyl-L-methionine = protoporphyrinogen IX + 2 5'-deoxyadenosine + 2 L-methionine + 2 CO2 [RHEA:15425]

Sub-pathway: protoporphyrin-IX from protoporphyrinogen-IX
Step 1 of 1: protoporphyrinogen IX dehydrogenase (quinone) (EC 1.3.5.3). Genes: hemG (BKK54_08615, A0A1V3J3M2)
  protoporphyrinogen IX + 3 a menaquinone = protoporphyrin IX + 3 a menaquinol [RHEA:27409]
  protoporphyrinogen IX + 3 a quinone = protoporphyrin IX + 3 a quinol [RHEA:65032]
  protoporphyrinogen IX + 3 a ubiquinone = protoporphyrin IX + 3 a ubiquinol [RHEA:63936]
